Multi-process regulation > circadian clock system > evening element regulation > transcriptional co-activator (LNK)
Vaccinium macrocarpon, MapMan bin assignment (PLAZA 5.0)

Identifier: 27.1.6.1
Parent bin: Multi-process regulation > circadian clock system > evening element regulation

Genes assigned to this bin (5):
vmacro01822, vmacro13744, vmacro19926, vmacro22867, vmacro22979
